Pathway: Valine, leucine and isoleucine degradation - Persicobacter psychrovividus
KEGG pathway ppsv00280
Organism: Persicobacter psychrovividus (Prokaryotes > Bacteria > Bacteroidota > Persicobacter)
The steps and any description are KEGG's general ones. This genome's genes are matched to them by orthology.
Class: Metabolism > Amino acid metabolism

[Propanoyl-CoA metabolism, propanoyl-CoA => succinyl-CoA (module M00741, partly present)]
1) Propanoyl-CoA => (S)-Methylmalonyl-CoA. Reaction R01859. No gene is listed for this step.
2) (S)-Methylmalonyl-CoA <=> (R)-Methylmalonyl-CoA. (R)-Methylmalonyl-CoA <=> (S)-Methylmalonyl-CoA (R02765, EC 5.1.99.1). Catalysed by methylmalonyl-CoA/ethylmalonyl-CoA epimerase: PEPS_39030.
3) (R)-Methylmalonyl-CoA <=> Succinyl-CoA (R00833, EC 5.4.99.2). Catalysed by methylmalonyl-CoA mutase: mcm3 (PEPS_38960), PEPS_38970.

[Further reactions]
- L-Leucine <=> 4-Methyl-2-oxopentanoate. L-Leucine + 2-Oxoglutarate <=> 4-Methyl-2-oxopentanoate + L-Glutamate (R01090, EC 2.6.1.42). Catalysed by branched-chain amino acid aminotransferase: ilvK (PEPS_06030), PEPS_15920.
- Enzyme N6-(dihydrolipoyl)lysine => Enzyme N6-(lipoyl)lysine. Enzyme N6-(dihydrolipoyl)lysine + NAD+ <=> Enzyme N6-(lipoyl)lysine + NADH + H+ (R07618, EC 1.8.1.4). Catalysed by dihydrolipoyl dehydrogenase: lpdA1 (PEPS_01190), lpdA2 (PEPS_23780).
- (S)-3-Hydroxy-3-methylglutaryl-CoA => Acetoacetate. (S)-3-Hydroxy-3-methylglutaryl-CoA <=> Acetyl-CoA + Acetoacetate (R01360, EC 4.1.3.4). Catalysed by hydroxymethylglutaryl-CoA lyase: mvaB (PEPS_07950).
- L-Leucine <=> 4-Methyl-2-oxopentanoate. L-Leucine + H2O + NAD+ <=> 4-Methyl-2-oxopentanoate + Ammonia + NADH + H+ (R01088, EC 1.4.1.9). Catalysed by leucine dehydrogenase: vdh (PEPS_24550).
- 2-Methylacetoacetyl-CoA => Propanoyl-CoA + Acetyl-CoA. Propanoyl-CoA + Acetyl-CoA <=> CoA + 2-Methylacetoacetyl-CoA (R00927, EC 2.3.1.16). Catalysed by acetyl-CoA acyltransferase: PEPS_00560.
- Acetyl-CoA <=> Acetoacetyl-CoA. 2 Acetyl-CoA <=> CoA + Acetoacetyl-CoA (R00238, EC 2.3.1.16, 2.3.1.9). Catalysed by acetyl-CoA C-acetyltransferase: PEPS_08090; acetyl-CoA acyltransferase: PEPS_00560.
- Acetoacetate <=> Acetoacetyl-CoA. Succinyl-CoA + Acetoacetate <=> Succinate + Acetoacetyl-CoA (R00410, EC 2.8.3.5). Catalysed by 3-oxoacid CoA-transferase subunit A: atoD (PEPS_10750); 3-oxoacid CoA-transferase subunit B: atoA (PEPS_10760).
- L-Valine <=> 3-Methyl-2-oxobutanoic acid. L-Valine + 2-Oxoglutarate <=> 3-Methyl-2-oxobutanoic acid + L-Glutamate (R01214, EC 2.6.1.42). Catalysed by branched-chain amino acid aminotransferase: ilvK, PEPS_15920.
- L-Valine <=> 3-Methyl-2-oxobutanoic acid. L-Valine + H2O + NAD+ <=> 3-Methyl-2-oxobutanoic acid + Ammonia + NADH + H+ (R01434, EC 1.4.1.9). Catalysed by leucine dehydrogenase: vdh.
- L-Isoleucine <=> (S)-3-Methyl-2-oxopentanoic acid. L-Isoleucine + 2-Oxoglutarate <=> (S)-3-Methyl-2-oxopentanoic acid + L-Glutamate (R02199, EC 2.6.1.42). Catalysed by branched-chain amino acid aminotransferase: ilvK, PEPS_15920.
